Gluconeogenesis in Desulfurivibrio alkaliphilus AHT 2

Class: Carbohydrate biosynthesis. Proteins placed by automatic annotation (unreviewed entries).

Member: fructose-bisphosphatase (EC 3.1.3.11). Genes: fbp (DaAHT2_0468, D6Z017)
  beta-D-fructose 1,6-bisphosphate + H2O = beta-D-fructose 6-phosphate + phosphate [RHEA:11064]
Member: pyruvate, water dikinase (EC 2.7.9.2). Genes: DaAHT2_2512 (D6Z0E3), DaAHT2_0891 (D6Z220)
  pyruvate + ATP + H2O = phosphoenolpyruvate + AMP + phosphate + 2 H(+) [RHEA:11364]
Member: glucose-6-phosphate isomerase (EC 5.3.1.9). Genes: pgi (DaAHT2_0007, D6Z567)
  alpha-D-glucose 6-phosphate = beta-D-fructose 6-phosphate [RHEA:11816]
Member: triose-phosphate isomerase (EC 5.3.1.1). Genes: tpiA (DaAHT2_0037, D6Z594)
  D-glyceraldehyde 3-phosphate = dihydroxyacetone phosphate [RHEA:18585]
